MapMan bin: Chromatin organisation > chromatin structure > DNA bending > architectural protein (HMG-B)
Species: Oryza sativa Japonica Group
Database: MapMan bin assignment (MapMan store resource 541)
Identifier: 12.1.3.1
Parent bin: Chromatin organisation > chromatin structure > DNA bending

Genes assigned to this bin (8):
LOC4326858 LOC4347789 LOC4342129 LOC4328927 LOC107276213 LOC4330271 LOC4344416 LOC4329340
